One subsystem of EMBL GEMs Mycobacterium hiberniae ATCC 49874, a genome-scale metabolic model of Mycobacterium hiberniae ATCC 49874: 13 reactions and 20 genes.
The model file names no subsystems; reactions are grouped by the subsystem or pathway that their identifiers have in BiGG, VMH, KEGG or MetaCyc, so a group may be only a fragment of its pathway.

1. Oxoglutarate dehydrogenase (dihydrolipoamide S-succinyltransferase), EC 2.3.1.61
   CoA + S Succinyldihydrolipoamide => Succinyl-CoA + Dihydrolipoamide  (cytosol)
   Genes: WP_085136288.1

2. Succinyl-CoA synthetase (ADP-forming), EC 6.2.1.5
   ATP + CoA + Succinate <=> ADP + Phosphate + Succinyl-CoA  (cytosol)
   Genes: WP_085135055.1 and WP_085135056.1

3. Fumarate reductase, EC 1.3.99.1
   2-Demethylmenaquinol 8 + Fumarate => 2-Demethylmenaquinone 8 + Succinate  (cytosol)
   Genes: (WP_082109759.1 and WP_085134143.1 and WP_085135114.1 and WP_085135115.1) or (WP_082109759.1 and WP_085134144.1 and WP_085135114.1 and WP_085135115.1) or (WP_082109759.1 and WP_085135114.1 and WP_085135115.1 and WP_085135253.1)

4. Fumarase, EC 4.2.1.2
   Fumarate + H2O <=> L-Malate  (cytosol)
   Genes: WP_085136979.1

5. Malate dehydrogenase, EC 1.1.1.37
   L-Malate + NAD+ <=> H+ + NADH + Oxaloacetate  (cytosol)
   Genes: WP_085134866.1

6. Citrate synthase, EC 2.3.3.3
   Acetyl-CoA + H2O + Oxaloacetate => Citrate + CoA + H+  (cytosol)
   Genes: WP_085134983.1 or WP_085134984.1 or WP_085137028.1

7. Aconitase, EC 4.2.1.3
   Citrate <=> Isocitrate  (cytosol)
   Genes: WP_085134613.1

8. Isocitrate dehydrogenase (NADP), EC 1.1.1.42
   Isocitrate + NADP+ <=> 2-Oxoglutarate + CO2 + NADPH  (cytosol)
   Genes: WP_085135141.1

9. Citrate lyase, EC 4.1.3.6
   Citrate => Acetate + Oxaloacetate  (cytosol)
   Genes: WP_085134697.1 or WP_085135893.1

10. Malate dehydrogenase (ubiquinone 8 as acceptor)
   L-Malate + Ubiquinone-8 => Oxaloacetate + Ubiquinol-8  (cytosol)
   Genes: WP_085137829.1

11. Malate dehydrogenase (menaquinone 8 as acceptor)
   L-Malate + Menaquinone 8 => Menaquinol 8 + Oxaloacetate  (cytosol)
   Genes: WP_085137829.1

12. Fumarate reductase
   Fumarate + Menaquinol 8 => Menaquinone 8 + Succinate  (cytosol)
   Genes: (WP_082109759.1 and WP_085134143.1 and WP_085135114.1 and WP_085135115.1) or (WP_082109759.1 and WP_085134144.1 and WP_085135114.1 and WP_085135115.1) or (WP_082109759.1 and WP_085135114.1 and WP_085135115.1 and WP_085135253.1)

13. Succinate dehydrogenase, EC 1.3.5.1
   FADH2 + Fumarate => FAD + Succinate  (cytosol)
   Genes: WP_085135154.1 or (WP_082109759.1 and WP_085134143.1 and WP_085135114.1 and WP_085135115.1) or (WP_082109759.1 and WP_085134144.1 and WP_085135114.1 and WP_085135115.1) or (WP_082109759.1 and WP_085135114.1 and WP_085135115.1 and WP_085135253.1)

Subsystem: Citric Acid Cycle